Pathway: ABC transporters - Mycobacterium kansasii ATCC 12478
KEGG pathway mkn02010
Organism: Mycobacterium kansasii ATCC 12478 (Prokaryotes > Bacteria > Actinomycetota > Mycobacterium)
The steps and any description are KEGG's general ones. This genome's genes are matched to them by orthology.
Only part of this genome's gene assignments is listed here.
Class: Environmental Information Processing > Membrane transport

Interactions and regulation (reference wiring, genes placed by orthology):
- Key: -> activation, -| inhibition, => induced expression, =| repressed expression, --- binding, -+- dissociation, ..> indirect effect, -/- lost interaction, ... state change.
- Sulfate/Thiosulfate is linked to MKAN_05000 [cysA] (relation type not given)
- Orthophosphate is linked to MKAN_10675 [pstB] (relation type not given)
- Lipopolysaccharide is linked to the complex of MKAN_14050 [wzt] + MKAN_14060 [wzm] (relation type not given)
- Alkanesulfonate is linked to MKAN_29165 [ssuB] (relation type not given)
- Molybdate is linked to MKAN_00530 [modC] (relation type not given)
- Ciprofloxacin/Norfloxacin/Moxifloxacin is linked to MKAN_25440 [fluoroquinolone transport system permease protein] (relation type not given)
- Betaine/Choline/L-Proline is linked to the complex of MKAN_13860 [opuA] + MKAN_13850 [opuBD] + MKAN_13865 [opuC] (relation type not given)
- Oligopeptide is linked to MKAN_12750 [oppF] (relation type not given)
- alpha,alpha-Trehalose/Maltose is linked to MKAN_06885 [thuF] (relation type not given)
- Phospholipid is linked to the complex of MKAN_19460 [mlaF] + MKAN_22995 [mlaE] + MKAN_29245 [mlaD] (relation type not given)
- sn-Glycerol 3-phosphate is linked to MKAN_24840 [ugpC] (relation type not given)

Genes:
- MKAN_00530: molybdenum ABC transporter ATP-binding protein [K02017; EC 7.3.2.5]
- MKAN_10675: phosphate ABC transporter ATP-binding protein [K02036; EC 7.3.2.1]
- MKAN_05000: ABC transporter [K02045; EC 7.3.2.3]
- MKAN_19460: ABC transporter ATP-binding protein [K02065]
- MKAN_22995: ABC transporter permease [K02066]
- MKAN_29245: mammalian cell entry protein [K02067]
- MKAN_24840: ABC transporter ATPase [K05816; EC 7.6.2.10]
- MKAN_13865: betaine/glycine ABC transporter substrate-binding protein [K05845]
- MKAN_13850: ABC transporter permease [K05846]
- MKAN_13860: glycine/betaine ABC transporter ATP-binding protein [K05847; EC 7.6.2.9]
- MKAN_14060: sugar ABC transporter permease [K09690]
- MKAN_14050: ABC transporter ATP-binding protein [K09691; EC 7.5.2.14]
- MKAN_06885: ABC transporter permease [K10237]
- MKAN_12750: ABC transporter ATP-binding protein [K10823]
- MKAN_29165: sulfonate ABC transporter ATP-binding protein [K15555; EC 7.6.2.14]
- MKAN_27970: ABC transporter ATP-binding protein [K16012]
- MKAN_25440: fluoroquinolones export permease Rv2687c/MT2761 [K16906]
- MKAN_24155: multidrug ABC transporter ATP-binding protein [K18888]
